Photosynthesis > photophosphorylation > photosystem II > PS-II complex > oxygen-evolving center (OEC) extrinsic components > component OEC23/PsbP
Beta vulgaris subsp. vulgaris, MapMan bin assignment (MapMan store resource 534)

Identifier: 1.1.1.2.2.2
Parent bin: Photosynthesis > photophosphorylation > photosystem II > PS-II complex > oxygen-evolving center (OEC) extrinsic components

Genes assigned to this bin (1):
- bv6_132120_uwxc
